Organism: Trochodendron aralioides
Source: MapMan bin assignment (PLAZA 5.0)

Nicotinate N-methyltransferase (1):
TAR636G2091

MapMan bin: Coenzyme metabolism > NAD/NADP biosynthesis > NAD homeostasis
Identifier: 7.9.6
Parent bin: Coenzyme metabolism > NAD/NADP biosynthesis
Child terms with annotated genes: Coenzyme metabolism > NAD/NADP biosynthesis > NAD homeostasis > nicotinate N-methyltransferase (1)
